A KEGG organism pathway
Organism: Streptomyces subrutilus (Prokaryotes > Bacteria > Actinomycetota > Streptomyces)
Projected from a reference pathway through KEGG orthologs, so not all of it need apply to this organism.

Genes
* CP968_09875: ribonuclease III [K03685; EC 3.1.26.3]
* CP968_21320: oligoribonuclease [K13288; EC 3.1.-.-]

This pathway is Ribosome biogenesis in eukaryotes - Streptomyces subrutilus.
KEGG pathway ssub03008
Class: Genetic Information Processing > Translation
